Organism: Desulfoscipio geothermicus DSM 3669. Proteins placed by automatic annotation (unreviewed entries).

Sub-pathway: FAD from FMN
Step 1 of 1: FAD synthase (EC 2.7.7.2); riboflavin kinase (EC 2.7.1.26). Genes: SAMN05660706_10749 (A0A1I6D8N6)
  FMN + ATP + H(+) = FAD + diphosphate [RHEA:17237]
  riboflavin + ATP = FMN + ADP + H(+) [RHEA:14357]

Pathway: FAD biosynthesis (cofactor biosynthesis) in Desulfoscipio geothermicus DSM 3669.
